Pathway: Xylene degradation - Luteimonas fraxinea
KEGG pathway lfx00622
Organism: Luteimonas fraxinea (Prokaryotes > Bacteria > other Gammaproteobacteria > Luteimonas)
Genes are placed on KEGG's reference pathway by orthology. The organism may not use every step.
Class: Metabolism > Xenobiotics biodegradation and metabolism

[Reactions]
2-Hydroxy-2,4-pentadienoate => 4-Hydroxy-2-oxopentanoate. 2-Hydroxy-2,4-pentadienoate + H2O <=> 4-Hydroxy-2-oxopentanoate (R02601, EC 4.2.1.80). Catalysed by 2-keto-4-pentenoate hydratase: LU699_12165.
2-Hydroxy-5-methyl-cis,cis-muconic semialdehyde => 2-Hydroxy-5-methyl-cis,cis-muconate. 2-Hydroxy-5-methyl-cis,cis-muconic semialdehyde + NAD+ + H2O <=> 2-Hydroxy-5-methyl-cis,cis-muconate + NADH + H+ (R05353, EC 1.2.1.85). Catalysed by aminomuconate-semialdehyde/2-hydroxymuconate-6-semialdehyde dehydrogenase: LU699_16000.
